Pathway: Valine, leucine and isoleucine biosynthesis - Chlamydotis macqueenii (Macqueen's bustard)
KEGG pathway cmac00290
Organism: Chlamydotis macqueenii (Macqueen's bustard) (Eukaryotes > Animals > Birds > other Neoaves)
The steps and any description are KEGG's general ones. This genome's genes are matched to them by orthology.
Class: Metabolism > Amino acid metabolism

Reactions:
* 3-Methyl-2-oxobutanoic acid => L-Valine. L-Valine + 2-Oxoglutarate <=> 3-Methyl-2-oxobutanoic acid + L-Glutamate (R01214, EC 2.6.1.42). Catalysed by branched-chain amino acid aminotransferase: BCAT1 (104476669).
* (S)-3-Methyl-2-oxopentanoic acid => L-Isoleucine. L-Isoleucine + 2-Oxoglutarate <=> (S)-3-Methyl-2-oxopentanoic acid + L-Glutamate (R02199, EC 2.6.1.42). Catalysed by branched-chain amino acid aminotransferase: BCAT1.
* L-Leucine <=> 4-Methyl-2-oxopentanoate. L-Leucine + 2-Oxoglutarate <=> 4-Methyl-2-oxopentanoate + L-Glutamate (R01090, EC 2.6.1.42). Catalysed by branched-chain amino acid aminotransferase: BCAT1.
